MapMan bin: Photosynthesis > photophosphorylation > photosystem II > photosynthetic acclimation > non-photochemical quenching (NPQ) > qH-type antenna quenching
Species: Lonicera japonica
Database: MapMan bin assignment (PLAZA 5.0)
Identifier: 1.1.1.5.3.2
Parent bin: Photosynthesis > photophosphorylation > photosystem II > photosynthetic acclimation > non-photochemical quenching (NPQ)
Child terms with annotated genes: Photosynthesis > photophosphorylation > photosystem II > photosynthetic acclimation > non-photochemical quenching (NPQ) > qH-type antenna quenching > NPQ-regulatory lipocalin (LCNP) (1); Photosynthesis > photophosphorylation > photosystem II > photosynthetic acclimation > non-photochemical quenching (NPQ) > qH-type antenna quenching > NPQ-regulatory protein (SOQ1) (1); Photosynthesis > photophosphorylation > photosystem II > photosynthetic acclimation > non-photochemical quenching (NPQ) > qH-type antenna quenching > NPQ-regulatory protein (ROQH1) (2)

Photosynthesis > photophosphorylation > photosystem II > photosynthetic acclimation > non-photochemical quenching (NPQ) > qH-type antenna quenching > NPQ-regulatory lipocalin (LCNP) (1):
- Lj8A167T47

Photosynthesis > photophosphorylation > photosystem II > photosynthetic acclimation > non-photochemical quenching (NPQ) > qH-type antenna quenching > NPQ-regulatory protein (SOQ1) (1):
Lj5C327G4

Photosynthesis > photophosphorylation > photosystem II > photosynthetic acclimation > non-photochemical quenching (NPQ) > qH-type antenna quenching > NPQ-regulatory protein (ROQH1) (2):
- Lj3A966G51
- Lj1A304G27
